Amino acid metabolism > degradation > arginine > urease accessory protein activities > urease accessory protein (ureG)
Durio zibethinus, MapMan bin assignment (PLAZA 5.0)

Identifier: 4.2.1.3.3
Parent bin: Amino acid metabolism > degradation > arginine > urease accessory protein activities

Genes assigned to this bin (1):
- Duzib235G0716
